UDP-alpha-D-glucuronate biosynthesis in Phycomyces blakesleeanus NRRL 1555(-)

Class: Nucleotide-sugar biosynthesis. Proteins placed by automatic annotation (unreviewed entries).

Sub-pathway: UDP-alpha-D-glucuronate from UDP-alpha-D-glucose
Step 1 of 1: UDP-glucose 6-dehydrogenase (EC 1.1.1.22). Genes: PHYBLDRAFT_136881 (A0A167K9Q3)
  UDP-alpha-D-glucose + 2 NAD(+) + H2O = UDP-alpha-D-glucuronate + 2 NADH + 3 H(+) [RHEA:23596]
